Aminobenzoate degradation - Desulfolithobacter dissulfuricans
KEGG pathway ddu00627
Organism: Desulfolithobacter dissulfuricans (Prokaryotes > Bacteria > Thermodesulfobacteriota > Desulfolithobacter)
Projected from a reference pathway through KEGG orthologs, so not all of it need apply to this organism.
Class: Metabolism > Xenobiotics biodegradation and metabolism

[Reactions]
  Benzoyl phosphate => Benzoate. Benzoyl phosphate + H2O <=> Benzoate + Orthophosphate (R01421, EC 3.6.1.7). Catalysed by acylphosphatase: GF1_24520.
  Phenol => 4-Hydroxybenzoate. 4-Hydroxybenzoate <=> Phenol + CO2 (R01238, EC 4.1.1.61). Catalysed by flavin prenyltransferase: ubiX (GF1_18850); 4-hydroxybenzoate decarboxylase subunit C: ubiD (GF1_25600).
